# Protein modification > dephosphorylation > protein serine/threonine protein phosphatase activities > PPM Mn/Mg-dependent protein phosphatase activities > clade I protein phosphatase

Organism: Solanum tuberosum
Source: MapMan bin assignment (Mercator4 v7, UniTato)

Genes assigned to this bin (2):
- Soltu.DM.08G002750
- Soltu.DM.08G018690

Identifier: 18.5.1.2.9
Parent bin: Protein modification > dephosphorylation > protein serine/threonine protein phosphatase activities > PPM Mn/Mg-dependent protein phosphatase activities
